# Benzoate degradation - Nocardia mangyaensis
KEGG pathway nsl00362
Organism: Nocardia mangyaensis (Prokaryotes > Bacteria > Actinomycetota > Nocardia)
The steps and any description are KEGG's general ones. This genome's genes are matched to them by orthology.
Class: Metabolism > Xenobiotics biodegradation and metabolism

## Reactions
- 2-Hydroxycyclohexane-1-carbonyl-CoA => 2-Oxocyclohexane-1-carbonyl-CoA. 2-Hydroxycyclohexane-1-carbonyl-CoA + NAD+ <=> 2-Oxocyclohexane-1-carbonyl-CoA + NADH + H+ (R05582, EC 1.1.1.-). Catalysed by 2-hydroxycyclohexanecarboxyl-CoA dehydrogenase: BOX37_18075.
- 2-Oxo-2,3-dihydrofuran-5-acetate => 3-Oxoadipate. 2-Oxo-2,3-dihydrofuran-5-acetate + H2O <=> 3-Oxoadipate (R02991, EC 3.1.1.24). Catalysed by 3-oxoadipate enol-lactonase: BOX37_04415, BOX37_10975, BOX37_12910.
- Cyclohexane-1-carboxylate => trans-4-Hydroxycyclohexanecarboxylate. Cyclohexane-1-carboxylate + 2 Reduced ferredoxin + Oxygen + 2 H+ <=> trans-4-Hydroxycyclohexanecarboxylate + 2 Oxidized ferredoxin + H2O (R13327, EC 1.14.15.40). Catalysed by 3-phenylpropionate/trans-cinnamate dioxygenase ferredoxin reductase component: BOX37_06545, BOX37_15235, BOX37_27385, BOX37_27690; ferredoxin, 2Fe-2S: BOX37_27375, BOX37_27700.
- 2-Hydroxy-2,4-pentadienoate => 4-Hydroxy-2-oxopentanoate. 2-Hydroxy-2,4-pentadienoate + H2O <=> 4-Hydroxy-2-oxopentanoate (R02601, EC 4.2.1.80). Catalysed by 2-keto-4-pentenoate hydratase: BOX37_02145, BOX37_11735.
- 4-Hydroxy-2-oxopentanoate => Acetaldehyde + Pyruvate. Acetaldehyde + Pyruvate <=> 4-Hydroxy-2-oxopentanoate (R00750, EC 4.1.3.39). Catalysed by 4-hydroxy 2-oxovalerate aldolase: BOX37_02155, BOX37_11725.
- Acetaldehyde <=> Acetyl-CoA. Acetaldehyde + CoA + NAD+ <=> Acetyl-CoA + NADH + H+ (R00228, EC 1.2.1.10). Catalysed by acetaldehyde dehydrogenase: BOX37_02150, BOX37_11730.
- 2-Hydroxymuconate <=> gamma-Oxalocrotonate (R03966, EC 5.3.2.6). Catalysed by 4-oxalocrotonate tautomerase: BOX37_20620.
- 3-Oxoadipyl-CoA => Succinyl-CoA + Acetyl-CoA. Succinyl-CoA + Acetyl-CoA <=> CoA + 3-Oxoadipyl-CoA (R00829, EC 2.3.1.16). Catalysed by acetyl-CoA acyltransferase: BOX37_02260, BOX37_02325, BOX37_11905, BOX37_14650, BOX37_14785, BOX37_18390, BOX37_31795.
- 2-Carboxy-2,5-dihydro-5-oxofuran-2-acetate <=> 2-Oxo-2,3-dihydrofuran-5-acetate. 2-Carboxy-2,5-dihydro-5-oxofuran-2-acetate <=> 2-Oxo-2,3-dihydrofuran-5-acetate + CO2 (R03470, EC 4.1.1.44). Catalysed by 4-carboxymuconolactone decarboxylase: BOX37_14165, BOX37_18420, BOX37_21975.
- Pimeloyl-CoA => 6-Carboxyhex-2-enoyl-CoA. Pimeloyl-CoA + NAD+ <=> 6-Carboxyhex-2-enoyl-CoA + NADH + H+ (R05311, EC 1.3.1.62). Catalysed by pimeloyl-CoA dehydrogenase large subunit: BOX37_24840; pimeloyl-CoA dehydrogenase small subunit: BOX37_18660.
- 3-Hydroxypimeloyl-CoA => 3-Oxopimeloyl-CoA. 3-Hydroxypimeloyl-CoA + NAD+ <=> 3-Oxopimeloyl-CoA + NADH + H+ (R05305, EC 1.1.1.35). Catalysed by 3-hydroxyacyl-CoA dehydrogenase / enoyl-CoA hydratase / 3-hydroxybutyryl-CoA epimerase: BOX37_01270, BOX37_15490.
- 3-Oxopimeloyl-CoA => Glutaryl-CoA. 3-Oxopimeloyl-CoA + CoA <=> Glutaryl-CoA + Acetyl-CoA (R05586, EC 2.3.1.16). Catalysed by acetyl-CoA acyltransferase: BOX37_02260, BOX37_02325, BOX37_11905, BOX37_14650, BOX37_14785, BOX37_18390, BOX37_31795.
- Glutaryl-CoA => Crotonoyl-CoA. Glutaryl-CoA + Electron-transferring flavoprotein <=> Crotonoyl-CoA + Reduced electron-transferring flavoprotein + CO2 (R02488, EC 1.3.8.6). Catalysed by glutaryl-CoA dehydrogenase: BOX37_25970.
- Crotonoyl-CoA => (S)-3-Hydroxybutanoyl-CoA. (S)-3-Hydroxybutanoyl-CoA <=> Crotonoyl-CoA + H2O (R03026, EC 4.2.1.17). Catalysed by enoyl-CoA hydratase: BOX37_05160, BOX37_22985; 3-hydroxyacyl-CoA dehydrogenase / enoyl-CoA hydratase / 3-hydroxybutyryl-CoA epimerase: BOX37_01270, BOX37_15490.
- (S)-3-Hydroxybutanoyl-CoA => Acetoacetyl-CoA. (S)-3-Hydroxybutanoyl-CoA + NADP+ <=> Acetoacetyl-CoA + NADPH + H+ (R01976, EC 1.1.1.157). Catalysed by 3-hydroxybutyryl-CoA dehydrogenase: BOX37_20820, BOX37_22855, BOX37_29960, BOX37_32190.
- Acetoacetyl-CoA => Acetyl-CoA. 2 Acetyl-CoA <=> CoA + Acetoacetyl-CoA (R00238, EC 2.3.1.16, 2.3.1.9). Catalysed by acetyl-CoA C-acetyltransferase: BOX37_02260, BOX37_02325, BOX37_01265, BOX37_02345, BOX37_12915, BOX37_15485, BOX37_17555, BOX37_17575, BOX37_18325, BOX37_18365, BOX37_25230, BOX37_26030, BOX37_31375, BOX37_32075; acetyl-CoA acyltransferase: BOX37_02260, BOX37_02325, BOX37_11905, BOX37_14650, BOX37_14785, BOX37_18390, BOX37_31795.
